Pathway: Valine, leucine and isoleucine degradation - Andreesenella formicacetica
KEGG pathway cfm00280
Organism: Andreesenella formicacetica (Prokaryotes > Bacteria > Clostridia > Andreesenella)
The steps and any description are KEGG's general ones. This genome's genes are matched to them by orthology.
Class: Metabolism > Amino acid metabolism

Reactions
  L-Leucine <=> 4-Methyl-2-oxopentanoate. L-Leucine + 2-Oxoglutarate <=> 4-Methyl-2-oxopentanoate + L-Glutamate (R01090, EC 2.6.1.42). Catalysed by branched-chain amino acid aminotransferase: BJL90_04630, BJL90_07165.
  Enzyme N6-(dihydrolipoyl)lysine => Enzyme N6-(lipoyl)lysine. Enzyme N6-(dihydrolipoyl)lysine + NAD+ <=> Enzyme N6-(lipoyl)lysine + NADH + H+ (R07618, EC 1.8.1.4). Catalysed by dihydrolipoyl dehydrogenase: BJL90_08115, BJL90_11110.
  Acetyl-CoA <=> Acetoacetyl-CoA. 2 Acetyl-CoA <=> CoA + Acetoacetyl-CoA (R00238, EC 2.3.1.9). Catalysed by acetyl-CoA C-acetyltransferase: BJL90_20650.
  L-Valine <=> 3-Methyl-2-oxobutanoic acid. L-Valine + 2-Oxoglutarate <=> 3-Methyl-2-oxobutanoic acid + L-Glutamate (R01214, EC 2.6.1.42). Catalysed by branched-chain amino acid aminotransferase: BJL90_04630, BJL90_07165.
  L-Isoleucine <=> (S)-3-Methyl-2-oxopentanoic acid. L-Isoleucine + 2-Oxoglutarate <=> (S)-3-Methyl-2-oxopentanoic acid + L-Glutamate (R02199, EC 2.6.1.42). Catalysed by branched-chain amino acid aminotransferase: BJL90_04630, BJL90_07165.
  L-3-Aminoisobutanoate <=> (S)-Methylmalonate semialdehyde. L-3-Aminoisobutanoate + 2-Oxoglutarate <=> (S)-Methylmalonate semialdehyde + L-Glutamate (R04188, EC 2.6.1.22). Catalysed by 4-aminobutyrate aminotransferase / (S)-3-amino-2-methylpropionate transaminase / 5-aminovalerate transaminase: BJL90_13785.
